CDP-diacylglycerol biosynthesis in Blautia obeum A2-162

Class: Phospholipid metabolism. Proteins placed by automatic annotation (unreviewed entries).

Sub-pathway: CDP-diacylglycerol from sn-glycerol 3-phosphate
Step 3 of 3: phosphatidate cytidylyltransferase (EC 2.7.7.41). Genes: CK5_30110 (D4LTY9)
  a 1,2-diacyl-sn-glycero-3-phosphate + CTP + H(+) = a CDP-1,2-diacyl-sn-glycerol + diphosphate [RHEA:16229]
